One subsystem of Gut microbiome atlas model msp_1866, a genome-scale metabolic model of unclassified Clostridium (metagenomic species pangenome msp_1866): 12 reactions.
The model file names no subsystems; reactions are grouped by the subsystem or pathway that their identifiers have in BiGG, VMH, KEGG or MetaCyc, so a group may be only a fragment of its pathway.

- 2 Pyruvate + H+ => CO2 + ALCTT in the cytosol. 2-Acetolactate pyruvate-lyase (carboxylating) (EC 2.2.1.6, 4.1.3.18), no gene assigned.
- NADPH + H+ + ALCTT => NADP + 2,3-Dihydroxy-isovalerate in the cytosol. 2,3-Dihydroxy-3-methylbutanoate:NADP+ oxidoreductase (isomerizing) (EC 1.1.1.86), no gene assigned.
- NADPH + H+ + 2-Dehydropantoate => NADP + Pantoate in the cytosol. (R)-Pantoate:NADP+ 2-oxidoreductase (EC 1.1.1.169), no gene assigned.
- ATP + Pantetheine => ADP + Phosphopantetheine in the cytosol. ATP:pantothenate 4'-phosphotransferase (EC 2.7.1.33, 2.7.1.34), no gene assigned.
- ATP + Phosphopantetheine <=> PPi + Dephospho-CoA in the cytosol. ATP:pantetheine-4'-phosphate adenylyltransferase (EC 2.7.7.3), no gene assigned.
- ATP + Dephospho-CoA => ADP + CoA in the cytosol. ATP:dephospho-CoA 3'-phosphotransferase (EC 2.7.1.24), no gene assigned.
- H2O + Dephospho-CoA => AMP + Phosphopantetheine in the cytosol. Dephospho-CoA nucleotidohydrolase (EC 3.6.1.9), no gene assigned.
- ATP + N-Pantothenoylcysteine <=> ADP + (R)-4'-Phosphopantothenoyl-L-cysteine in the cytosol. ATP:pantothenate 4'-phosphotransferase (EC 2.7.1.33), no gene assigned.
- H+ + (R)-4'-Phosphopantothenoyl-L-cysteine => CO2 + Phosphopantetheine in the cytosol. N-[(R)-4'-Phosphopantothenoyl]-L-cysteine carboxy-lyase (EC 4.1.1.36), no gene assigned.
- CoA + apo-ACP => Adenosine 3-5-bisphosphate + ACP in the cytosol. CoA:apo-[acyl-carrier-protein] pantetheinephosphotransferase (EC 2.7.8.7), no gene assigned.
- ATP + PAN => ADP + 4-phosphopantothenate in the cytosol. ATP:pantothenate 4'-phosphotransferase (EC 2.7.1.33), no gene assigned.
- CTP + L-Cysteine + 4-phosphopantothenate => PPi + CMP + (R)-4'-Phosphopantothenoyl-L-cysteine in the cytosol. phosphopantothenate-cysteine ligase (EC 6.3.2.5), no gene assigned.

Subsystem: Pantothenate and CoA biosynthesis